One subsystem of Path2Models BMID000000141814, a genome-scale metabolic model of Trypanosoma brucei brucei (strain 927/4 GUTat10.1): 10 reactions and 10 genes.
The model assigns no subsystems; reactions are grouped by the KEGG pathway of their KEGG reaction, so a group may be only a fragment of its pathway. Arrows are two-way because the pipeline did not curate directions.

1. R05976_c, EC 2.4.99.18
   Dolichyl diphosphate + MNXM9288 <=> Protein asparagine + MNXM9308  (intracellular)
   Genes: Tb927_5_890 or Tb927_5_900 or Tb927_5_910

2. UDP-N-acetyl-D-glucosamine:N-acetyl-D-glucosaminyl diphosphodolichol N-acetyl-D-glucosaminyltransferase, EC 2.4.1.141
   H(+) + UDP + N,N'-Diacetylchitobiosyldiphosphodolichol <=> UDP-N-acetyl-alpha-D-glucosamine(2-) + N-Acetyl-D-glucosaminyldiphosphodolichol  (intracellular)
   Genes: Tb927_6_1960

3. MNXR36298_i, EC 2.4.1.260
   Dolichyl phosphate + MNXM9273 <=> Dolichyl phosphate D-mannose + MNXM9265  (intracellular)
   Genes: Tb927_2_4720

4. R06258_c, EC 2.4.1.258
   Dolichyl phosphate + MNXM9262 <=> Dolichyl phosphate D-mannose + (alpha-D-Mannosyl)4-beta-D-mannosyl-diacetylchitobiosyldiphosphodolichol  (intracellular)
   Genes: Tb10_70_0260

5. R06261_c, EC 2.4.1.261
   Dolichyl phosphate D-mannose + MNXM9273 <=> (alpha-D-Mannosyl)8-beta-D-mannosyl-diacetylchitobiosyldiphosphodolichol + Dolichyl phosphate  (intracellular)
   Genes: Tb927_6_1140

6. glycosyl transferase family 1 protein, EC 2.4.1.131
   GDP-alpha-D-mannose + MNXM9326 <=> GDP(2-) + (alpha-D-Mannosyl)4-beta-D-mannosyl-diacetylchitobiosyldiphosphodolichol  (intracellular)
   Genes: Tb09_211_0860

7. GDPmannose:glycolipid 1,3-alpha-D-mannosyltransferase, EC 2.4.1.132
   GDP(2-) + alpha-D-Mannosyl-beta-D-mannosyl-diacetylchitobiosyldiphosphodolichol <=> beta-D-Mannosyldiacetylchitobiosyldiphosphodolichol + GDP-alpha-D-mannose  (intracellular)
   Genes: Tb927_4_2230

8. GDPmannose:chitobiosyldiphosphodolichol beta-D-mannosyltransferase, EC 2.4.1.142
   GDP(2-) + beta-D-Mannosyldiacetylchitobiosyldiphosphodolichol <=> N,N'-Diacetylchitobiosyldiphosphodolichol + GDP-alpha-D-mannose  (intracellular)
   Genes: Tb10_389_0250

9. GDP-mannose:glycolipid 1,2-alpha-D-mannosyltransferase, EC 2.4.1.131
   GDP-alpha-D-mannose + MNXM9296 <=> GDP(2-) + MNXM9326  (intracellular)
   Genes: Tb09_211_0860

10. GDP-D-mannose:D-Man-alpha-(1->3)-D-Man-beta-(1->4)-D-GlcNAc-beta-(1->4)-D-GlcNAc-diphosphodolichol alpha-6-mannosyltransferase, EC 2.4.1.257
   GDP(2-) + MNXM9296 <=> alpha-D-Mannosyl-beta-D-mannosyl-diacetylchitobiosyldiphosphodolichol + GDP-alpha-D-mannose  (intracellular)
   Genes: Tb927_4_2230

Genes: Tb927_6_1960, Tb927_2_4720, Tb10_70_0260, Tb09_211_0860, Tb927_5_890, Tb927_5_900, Tb927_5_910, Tb927_4_2230, Tb10_389_0250, Tb927_6_1140

Subsystem: Various types of N-glycan biosynthesis